Histidine metabolism in unclassified Lachnospiraceae (metagenomic species pangenome msp_0507)
Subsystem of Gut microbiome atlas model msp_0507, a genome-scale metabolic model of unclassified Lachnospiraceae (metagenomic species pangenome msp_0507). It holds 10 reactions.
The model file names no subsystems; reactions are grouped by the subsystem or pathway that their identifiers have in BiGG, VMH, KEGG or MetaCyc, so a group may be only a fragment of its pathway.

1. 1-(5-Phospho-D-ribosyl)-ATP:pyrophosphate phosphoribosyl-transferase (rxn00789), EC 2.4.2.17
   ATP + PRPP → PPi + Phosphoribosyl-ATP  (cytosol)

2. Phosphoribosyl-ATP pyrophosphohydrolase (rxn02834), EC 3.6.1.31
   H2O + Phosphoribosyl-ATP → PPi + Phosphoribosyl-AMP  (cytosol)

3. 1-(5-phospho-D-ribosyl)-AMP 1,6-hydrolase (rxn02835), EC 3.5.4.19
   H2O + Phosphoribosyl-AMP ⇌ phosphoribosylformiminoaicar-phosphate  (cytosol)

4. N-(5'-Phospho-D-ribosylformimino)-5-amino-1- (rxn03175), EC 5.3.1.16
   phosphoribosylformiminoaicar-phosphate ⇌ phosphoribulosylformimino-AICAR-phosphate  (cytosol)

5. Imidazole-glycerol-3-phosphate synthase (rxn03135), EC 2.4.2.-, 4.1.3.-, 4.3.2.10
   L-Glutamine + phosphoribulosylformimino-AICAR-phosphate → L-Glutamate + H+ + D-erythro-imidazol-glycerol-phosphate + AICAR  (cytosol)

6. 5-Amino-2-oxopentanoate:2-oxoglutarate aminotransferase (rxn02320), EC 2.6.1.9
   2-Oxoglutarate + L-histidinol-phosphate ⇌ L-Glutamate + imidazole acetol-phosphate  (cytosol)

7. D-erythro-1-(Imidazol-4-yl)glycerol 3-phosphate hydro-lyase (rxn02473), EC 4.2.1.19
   D-erythro-imidazol-glycerol-phosphate → H2O + imidazole acetol-phosphate  (cytosol)

8. L-Histidine ammonia-lyase (rxn00867), EC 4.3.1.3
   L-Histidine ⇌ NH3 + Urocanate  (cytosol)

9. 4-imidazolone-5-propanoate amidohydrolase (rxn01642), EC 3.5.2.7
   H2O + 4-Imidazolone-5-propanoate → N-Formimino-L-glutamate  (cytosol)

10. L-Histidinol-phosphate phosphohydrolase (rxn02160), EC 3.1.3.15
   H2O + L-histidinol-phosphate → Phosphate + H+ + L-Histidinol  (cytosol)